EMBL GEMs Salinisphaera hydrothermalis C41B8: Folate Metabolism
Organism: Salinisphaera hydrothermalis C41B8
11 reactions and 12 genes.
The model file names no subsystems; reactions are grouped by the subsystem or pathway that their identifiers have in BiGG, VMH, KEGG or MetaCyc, so a group may be only a fragment of its pathway.

- Glycolaldehyde + H2O + Nicotinamide adenine dinucleotide => Glycolate + 2 H+ + Nicotinamide adenine dinucleotide - reduced in the cytosol. Glycolaldehyde dehydrogenase (EC 1.2.1.21), encoded by WP_037335715.1 or WP_037338494.1 or WP_037338887.1.
- ATP + 2 Amino 4 hydroxy 6 hydroxymethyl 7 8 dihydropteridine => AMP + H+ + 2 Amino 4 hydroxy 6 hydroxymethyl 7 8 dihydropteridine diphosphate in the cytosol. 2-amino-4-hydroxy-6-hydroxymethyldihydropteridine diphosphokinase, encoded by WP_037332943.1.
- 4-Aminobenzoate + 2 Amino 4 hydroxy 6 hydroxymethyl 7 8 dihydropteridine diphosphate => Dihydropteroate + Diphosphate in the cytosol. Dihydropteroate synthase (EC 2.5.1.15), encoded by WP_037338627.1.
- 5,10-Methylenetetrahydrofolate + Nicotinamide adenine dinucleotide phosphate <=> 5,10-Methenyltetrahydrofolate + Nicotinamide adenine dinucleotide phosphate - reduced in the cytosol. Methylenetetrahydrofolate dehydrogenase (NADP) (EC 1.5.1.5), encoded by WP_037336296.1.
- H2O + 5,10-Methenyltetrahydrofolate <=> 10-Formyltetrahydrofolate + H+ in the cytosol. Methenyltetrahydrofolate cyclohydrolase (EC 3.5.4.9), encoded by WP_037336296.1.
- 10-Formyltetrahydrofolate + H2O => Formate + H+ + 5,6,7,8-Tetrahydrofolate in the cytosol. Formyltetrahydrofolate deformylase (EC 3.5.1.10), encoded by WP_037338959.1 or WP_051882548.1.
- H2O + 5,10-Methenyltetrahydrofolate => 5-Formyltetrahydrofolate + H+ in the cytosol. Tetrahydrofolate aminomethyltransferase (EC 2.1.2.10), encoded by WP_037336284.1.
- 5-Formyltetrahydrofolate + H+ => H2O + 5,10-Methenyltetrahydrofolate in the cytosol. Aminomethyltransferase (EC 2.1.2.10), encoded by WP_037337417.1.
- 2 H+ + 5,10-Methylenetetrahydrofolate + Nicotinamide adenine dinucleotide phosphate - reduced => 5-Methyltetrahydrofolate + Nicotinamide adenine dinucleotide phosphate in the cytosol. 5 10 methylenetetrahydrofolatereductase  NADPH (EC 1.5.1.20), encoded by WP_037332723.1.
- 7,8-Dihydrofolate + Nicotinamide adenine dinucleotide phosphate <=> Nicotinamide adenine dinucleotide phosphate - reduced + Folate in the cytosol. Dihydrofolate reductase, encoded by WP_037336979.1.
- Nicotinamide adenine dinucleotide phosphate - reduced + Folate => 7,8-Dihydrofolate + Nicotinamide adenine dinucleotide phosphate in the cytosol. Folate reductase (EC 1.5.1.3), encoded by WP_037336979.1.